A KEGG organism pathway
Organism: Pantoea alhagi (Prokaryotes > Bacteria > Enterobacteria > Pantoea)
The steps and any description are KEGG's general ones. This genome's genes are matched to them by orthology.

Reaction sequence 1 (genes listed for only part of it)
1) L-Glutamate => 4-Aminobutanoate. Reaction R00261. No gene is listed for this step.
2) 4-Aminobutanoate <=> Succinate semialdehyde. 4-Aminobutanoate + 2-Oxoglutarate <=> Succinate semialdehyde + L-Glutamate (R01648, EC 2.6.1.19). Catalysed by 4-aminobutyrate aminotransferase: B1H58_10690; 4-aminobutyrate aminotransferase / (S)-3-amino-2-methylpropionate transaminase / 5-aminovalerate transaminase: B1H58_14680.
3) Succinate semialdehyde => Succinate. Succinate semialdehyde + NAD+ + H2O <=> Succinate + NADH + H+ (R00713, EC 1.2.1.16, 1.2.1.24). Catalysed by succinate-semialdehyde dehydrogenase / glutarate-semialdehyde dehydrogenase: gabD (B1H58_10685), B1H58_20175, gabD (B1H58_05280); succinate-semialdehyde dehydrogenase: B1H58_02205. Alternatively: Succinate semialdehyde + NADP+ + H2O <=> Succinate + NADPH + H+ (R00714, EC 1.2.1.16, 1.2.1.79). Catalysed by succinate-semialdehyde dehydrogenase / glutarate-semialdehyde dehydrogenase: gabD, B1H58_20175; succinate-semialdehyde dehydrogenase: B1H58_02205.

Further reactions
  Succinate <=> Fumarate. Quinone + Succinate <=> Hydroquinone + Fumarate (R02164, EC 1.3.5.1). Catalysed by succinate dehydrogenase flavoprotein subunit: B1H58_01100; succinate dehydrogenase iron-sulfur subunit: sdhB (B1H58_01095); succinate dehydrogenase cytochrome b subunit: B1H58_01110; succinate dehydrogenase membrane anchor subunit: B1H58_01105; succinate dehydrogenase flavoprotein subunit: B1H58_09850; succinate dehydrogenase iron-sulfur subunit: B1H58_09845; succinate dehydrogenase subunit C: B1H58_09840; succinate dehydrogenase subunit D: B1H58_09835.
  Pyruvate => Acetyl-CoA. Acetyl-CoA + Formate <=> CoA + Pyruvate (R00212, EC 2.3.1.54). Catalysed by formate C-acetyltransferase: B1H58_00225.
  Pyruvate => (S)-2-Acetolactate. (S)-2-Acetolactate + CO2 <=> 2 Pyruvate (R00226, EC 2.2.1.6). Catalysed by acetolactate synthase I/II/III large subunit: B1H58_08450, B1H58_03585, B1H58_07750; acetolactate synthase I/III small subunit: B1H58_03580; acetolactate synthase II small subunit: B1H58_08455.
  (S)-2-Acetolactate => (R)-Acetoin. (S)-2-Acetolactate <=> (R)-Acetoin + CO2 (R02948, EC 4.1.1.5). Catalysed by acetolactate decarboxylase: B1H58_07745.
  (R)-Acetoin <=> (R,R)-Butane-2,3-diol. (R,R)-Butane-2,3-diol + NAD+ <=> (R)-Acetoin + NADH + H+ (R02946, EC 1.1.1.4). Catalysed by meso-butanediol dehydrogenase / (S,S)-butanediol dehydrogenase / diacetyl reductase: B1H58_07755, B1H58_14290.
  Diacetyl => (R)-Acetoin. (R)-Acetoin + NAD+ <=> Diacetyl + NADH + H+ (R02855, EC 1.1.1.303). Catalysed by meso-butanediol dehydrogenase / (S,S)-butanediol dehydrogenase / diacetyl reductase: B1H58_07755, B1H58_14290.
  Diacetyl => (S)-Acetoin. Diacetyl + NADH + H+ <=> (S)-Acetoin + NAD+ (R09078, EC 1.1.1.304). Catalysed by meso-butanediol dehydrogenase / (S,S)-butanediol dehydrogenase / diacetyl reductase: B1H58_07755, B1H58_14290; meso-butanediol dehydrogenase / (S,S)-butanediol dehydrogenase / diacetyl reductase: B1H58_11760.
  (S)-Acetoin <=> (S,S)-Butane-2,3-diol. (S,S)-Butane-2,3-diol + NAD+ <=> (S)-Acetoin + NADH + H+ (R03707, EC 1.1.1.76). Catalysed by meso-butanediol dehydrogenase / (S,S)-butanediol dehydrogenase / diacetyl reductase: B1H58_07755, B1H58_14290; meso-butanediol dehydrogenase / (S,S)-butanediol dehydrogenase / diacetyl reductase: B1H58_11760.
  Butanal => Butanoyl-CoA. Butanal + CoA + NAD+ <=> Butanoyl-CoA + NADH + H+ (R01172, EC 1.2.1.10). Catalysed by acetaldehyde dehydrogenase / alcohol dehydrogenase: B1H58_16745.
  Crotonoyl-CoA <=> (S)-3-Hydroxybutanoyl-CoA. (S)-3-Hydroxybutanoyl-CoA <=> Crotonoyl-CoA + H2O (R03026, EC 4.2.1.17). Catalysed by 3-hydroxyacyl-CoA dehydrogenase / enoyl-CoA hydratase / 3-hydroxybutyryl-CoA epimerase: B1H58_13350; 3-hydroxyacyl-CoA dehydrogenase / enoyl-CoA hydratase / 3-hydroxybutyryl-CoA epimerase / enoyl-CoA isomerase: B1H58_08825.
  (S)-3-Hydroxybutanoyl-CoA <=> Acetoacetyl-CoA. (S)-3-Hydroxybutanoyl-CoA + NAD+ <=> Acetoacetyl-CoA + NADH + H+ (R01975, EC 1.1.1.35). Catalysed by 3-hydroxyacyl-CoA dehydrogenase / enoyl-CoA hydratase / 3-hydroxybutyryl-CoA epimerase: B1H58_13350; 3-hydroxyacyl-CoA dehydrogenase / enoyl-CoA hydratase / 3-hydroxybutyryl-CoA epimerase / enoyl-CoA isomerase: B1H58_08825.
  (S)-3-Hydroxybutanoyl-CoA <=> (R)-3-Hydroxybutanoyl-CoA (R03276, EC 5.1.2.3). Catalysed by 3-hydroxyacyl-CoA dehydrogenase / enoyl-CoA hydratase / 3-hydroxybutyryl-CoA epimerase: B1H58_13350; 3-hydroxyacyl-CoA dehydrogenase / enoyl-CoA hydratase / 3-hydroxybutyryl-CoA epimerase / enoyl-CoA isomerase: B1H58_08825.
  meso-2,3-Butanediol <=> (R)-Acetoin. meso-2,3-Butanediol + NAD+ <=> (R)-Acetoin + NADH + H+ (R10505, EC 1.1.1.-). Catalysed by meso-butanediol dehydrogenase / (S,S)-butanediol dehydrogenase / diacetyl reductase: B1H58_07755, B1H58_14290; meso-butanediol dehydrogenase / (S,S)-butanediol dehydrogenase / diacetyl reductase: B1H58_11760.

Name of this pathway: Butanoate metabolism - Pantoea alhagi
KEGG pathway palh00650
Class: Metabolism > Carbohydrate metabolism
